AGORA2 Raoultella ornithinolytica 2 156 04 S1 C1: Reactions with no subsystem
Organism: Raoultella ornithinolytica 2 156 04 S1 C1
25 reactions and 14 genes.

- ADP [cytosol] + 4 H+ [periplasm] + phosphate [cytosol] -> ATP [cytosol] + H2O [cytosol] + 3 H+ [cytosol]. ATP synthase (four protons for one ATP), periplasmatic, no gene assigned.
- 2 H+ [cytosol] + 0.5 O2 [cytosol] + Ubiquinol-8 [cytosol] -> H2O [cytosol] + 2 H+ [periplasm] + Ubiquinone-8 [cytosol]. cytochrome oxidase bd (ubiquinol-8: 2 protons), periplasmatic, no gene assigned.
- Formate [cytosol] + 3 H+ [cytosol] + Ubiquinone-8 [cytosol] -> CO2 [cytosol] + 2 H+ [periplasm] + Ubiquinol-8 [cytosol]. formate dehydrogenase (quinone-8: 2 protons), periplasmatic, no gene assigned.
- Reduced FMN + Isethionic acid + O2 -> FMN + glycolaldehyde + H2O + H+ + Sulfite in the cytosol. FMNH2-dependent monooxygenase (EC 1.14.14.5), encoded by AB00_RS11745 or AB00_RS07380 or AB00_RS12730.
- Reduced FMN + methanesulfonate + O2 -> formaldehyde + FMN + H2O + H+ + Sulfite in the cytosol. FMNH2-dependent monooxygenase (methanesulfonate) (EC 1.14.14.34, 1.14.14.5, 1.14.14.), encoded by AB00_RS12730 or AB00_RS07380 or AB00_RS11745.
- ethanesulfonate + Reduced FMN + O2 -> Acetaldehyde + FMN + H2O + H+ + Sulfite in the cytosol. FMNH2-dependent monooxygenase (ethanesulfonate), encoded by AB00_RS11745 or AB00_RS07380 or AB00_RS12730.
- butanesulfonate + Reduced FMN + O2 -> Butanal + FMN + H2O + H+ + Sulfite in the cytosol. FMNH2-dependent monooxygenase (butanesulfonate) (EC 1.14.14.5), encoded by AB00_RS07380 or AB00_RS11745 or AB00_RS12730.
- Reduced FMN + hexanesulfonate + O2 -> FMN + H2O + H+ + hexanal + Sulfite in the cytosol. FMN-dependent monooxygenase (hexanesulfonate), encoded by AB00_RS12730 or AB00_RS07380 or AB00_RS11745.
- Reduced FMN + O2 + sulfoacetate -> FMN + glyoxylate + H2O + H+ + Sulfite in the cytosol. FMNH2-dependent monooxygenase (sulfoacetate), encoded by AB00_RS12730 or AB00_RS11745 or AB00_RS07380.
- Reduced ferredoxin + NADP+ -> Oxidized ferredoxin + H+ + NADPH in the cytosol. frdo (EC 1.18.1.2), encoded by AB00_RS03270.
- Hydrogen [cytosol] + 2 H+ [cytosol] + Ubiquinone-8 [cytosol] -> 2 H+ [periplasm] + Ubiquinol-8 [cytosol]. hydrogenase (ubiquinone-8: 2 protons), periplasmatic, no gene assigned.
- H+ + NADH + Ubiquinone-8 -> NAD+ + Ubiquinol-8 in the cytosol. NADH dehydrogenase (ubiquinone-8 ) (EC 1.6.5.3), encoded by AB00_RS03930 or AB00_RS16885.
- 4.5 H+ [cytosol] + NADH [cytosol] + Ubiquinone-8 [cytosol] -> 3.5 H+ [periplasm] + NAD+ [cytosol] + Ubiquinol-8 [cytosol]. NADH dehydrogenase (ubiquinone-8 & 3.5 protons), periplasmatic, no gene assigned.
- 2 H+ [cytosol] + Nitrate [cytosol] + Ubiquinol-8 [cytosol] -> H2O [cytosol] + 2 H+ [periplasm] + Nitrite [cytosol] + Ubiquinone-8 [cytosol]. Nitrate reductase (Ubiquinol-8), periplasmatic, no gene assigned.
- 5 H+ + 3 NADH + Nitrite -> 2 H2O + 3 NAD+ + Ammonium in the cytosol. nitrite Reductase (NADH) (EC 1.7.1.15), encoded by AB00_RS17205 and (AB00_RS17210 or AB00_RS04535) and AB00_RS04530.
- 5 H+ + 3 NADPH + Nitrite -> 2 H2O + 3 NADP+ + Ammonium in the cytosol. Nitrite reductase (NADP) (EC 1.7.1.4), encoded by (AB00_RS17210 or AB00_RS04535) or AB00_RS04530.
- 2 H+ [cytosol] + Menaquinol 8 [cytosol] + 0.5 O2 [cytosol] -> H2O [cytosol] + 2 H+ [periplasm] + Menaquinone 8 [cytosol]. cytochrome oxidase bd (menaquinol-8: 2 protons), periplasmatic, no gene assigned.
- H+ + Menaquinone 8 + NADH -> Menaquinol 8 + NAD+ in the cytosol. NADH dehydrogenase (menaquinone-8 & 0 protons) (EC 1.6.5.3), encoded by AB00_RS03930 or AB00_RS16885.
- Dimethyl sulfoxide + Menaquinol 8 -> Dimethyl sulfide + H2O + Menaquinone 8 in the cytosol. Dimethyl sulfoxide reductase (Menaquinol 8) (EC 1.8.5.3), encoded by AB00_RS18830 and AB00_RS18825 and (AB00_RS13440 or AB00_RS18820).
- 0.0030965 10-Formyltetrahydrofolate + 0.0030965 2-Demethylmenaquinone 8 + 0.0030965 5-Methyltetrahydrofolate + 0.0030965 acyl carrier protein + 0.025011 Peptidoglycan polymer (n subunits) + 0.0030965 Adenosylcobalamin + 0.42793 L-alanine + 0.0030965 S-Adenosyl-L-methionine + 0.2467 L-arginine + 0.20083 L-asparagine + 0.20083 L-aspartate + 40.1102 ATP + 0.0030965 calcium(2+) + 0.0030965 Chloride + 0.010648 cardiolipin (tetraoctadecanoyl, n-C18:0) + 0.010648 cardiolipin (14-methyl-hexadecanoyl, anteiso-C17) + 0.010648 cardiolipin (15-methyl-hexadecanoyl, iso-C17) + 0.0030965 CoA + 0.0030965 Co2+ + 0.025011 core oligosaccharide lipid A + 0.084104 CTP + 0.0030965 Cu2+ + 0.076147 L-cysteine + 0.014226 dATP + 0.017814 dCTP + 0.017814 dGTP + DNA replication + 0.02504 dTDP-L-rhamnose + 0.014226 dTTP + 0.0030965 FAD + 0.0030965 Fe2+ + 0.0030965 Fe3+ + 0.21909 L-glutamine + 0.21909 L-glutamate + 0.50987 Glycine + 0.0030965 Reduced glutathione + 0.13541 GTP + 35.5403 H2O + 0.079264 L-histidine + 0.2418 L-isoleucine + 0.0030965 potassium + 0.02504 KDO(2)-lipid IV(A) with laurate + 0.37539 L-leucine + 0.28544 L-lysine + 0.1278 L-methionine + 0.0030965 magnesium + 0.0030965 Mn2+ + 0.0030965 Menaquinone 8 + 0.0030965 NAD+ + 0.0030965 NADP+ + 0.010648 phosphatidylethanolamine (dioctadecanoyl, n-C18:0) + 0.010648 Phosphatidylethanolamine (14-methyl-hexadecanoyl, anteiso-C17) + 0.010648 Phosphatidylethanolamine (15-methyl-hexadecanoyl, iso-C17) + 0.010648 Phosphatidylglycerol (dioctadecanoyl, n-C18:0) + 0.010648 Phosphatidylglycerol (14-methyl-hexadecanoyl, anteiso-C17) + 0.010648 Phosphatidylglycerol (15-methyl-hexadecanoyl, iso-C17) + 0.15452 L-phenylalanine + 0.0030965 Protoheme + 0.18435 L-proline + Protein biosynthesis + 0.0030965 Putrescine + 0.0030965 Pyridoxal 5-phosphate + 0.0030965 Ubiquinone-8 + 0.0030965 Riboflavin + RNA transcription + 0.17946 L-serine + 0.0030965 Siroheme + 0.0030965 sulfate + 0.0030965 Spermidine + 0.0030965 5,6,7,8-Tetrahydrofolate + 0.0030965 Thiamine diphosphate + 0.21107 L-threonine + 0.047202 L-tryptophan + 0.12068 L-tyrosine + 0.025011 Undecaprenyl diphosphate + 0.090832 UTP + 0.35223 L-valine + 0.0030965 Zinc -> 0.025011 Peptidoglycan polymer (n-1 subunits) + 40 ADP + 0.0030965 apoprotein + Produced biomass + 0.0030965 Cobinamide + 0.0030965 5,6-Dimethylbenzimidazole + 40 H+ + 39.9969 phosphate + 0.4846 Diphosphate in the cytosol. bio1, no gene assigned.
- 2 H+ [cytosol] + Menaquinol 8 [cytosol] + Nitrate [cytosol] -> H2O [cytosol] + 2 H+ [periplasm] + Menaquinone 8 [cytosol] + Nitrite [cytosol]. Nitrate reductase (Menaquinol-8), periplasmatic, no gene assigned.
- H+ + Menaquinol 8 + Trimethylamine N-oxide -> H2O + Menaquinone 8 + trimethylamine in the cytosol. Trimethylamine N-oxide reductase (menaquinol 8) (EC 1.6.6.9), encoded by AB00_RS18830 and AB00_RS18825 and (AB00_RS18820 or AB00_RS13440).
- 2-Demethylmenaquinol 8 + Dimethyl sulfoxide -> 2-Demethylmenaquinone 8 + Dimethyl sulfide + H2O in the cytosol. Dimethyl sulfoxide reductase (Demethylmenaquinol 8) (EC 1.8.5.3), encoded by (AB00_RS13440 or AB00_RS18820) and AB00_RS18825 and AB00_RS18830.
- 2-Demethylmenaquinone 8 + H+ + NADH -> 2-Demethylmenaquinol 8 + NAD+ in the cytosol. NADH dehydrogenase (demethylmenaquinone-8 & 0 protons) (EC 1.6.5.3), encoded by AB00_RS16885 or AB00_RS03930.
- 2-Demethylmenaquinol 8 + H+ + Trimethylamine N-oxide -> 2-Demethylmenaquinone 8 + H2O + trimethylamine in the cytosol. Trimethylamine N-oxide reductase (demethylmenaquinol 8) (EC 1.6.6.9), encoded by AB00_RS18825 and (AB00_RS13440 or AB00_RS18820) and AB00_RS18830.